Tryptophan metabolism - Pseudomonas knackmussii
KEGG pathway pkc00380
Organism: Pseudomonas knackmussii (Prokaryotes > Bacteria > other Gammaproteobacteria > Pseudomonas)
Projected from a reference pathway through KEGG orthologs, so not all of it need apply to this organism.
Class: Metabolism > Amino acid metabolism

[Reactions]
* L-Formylkynurenine => L-Kynurenine. L-Formylkynurenine + H2O <=> Formate + L-Kynurenine (R01959, EC 3.5.1.9). Catalysed by arylformamidase: PKB_3255, PKB_3603.
* 2-Aminomuconate semialdehyde => 2-Aminomuconate. 2-Aminomuconate semialdehyde + NAD+ + H2O <=> 2-Aminomuconate + H+ + NADH (R03889, EC 1.2.1.32). Catalysed by aminomuconate-semialdehyde/2-hydroxymuconate-6-semialdehyde dehydrogenase: amnc3 (PKB_3609), amnc1 (PKB_3261).
* 3-Hydroxyanthranilate => Cinnavalininate. 2 3-Hydroxyanthranilate + 4 Oxygen <=> Cinnavalininate + 2 Superoxide + 2 Hydrogen peroxide + 2 H+ (R02670, EC 1.11.1.21, 1.11.1.6). Catalysed by catalase: PKB_2400, PKB_2707; catalase-peroxidase: katG (PKB_0648).
* Indole-3-acetaldehyde => Indole-3-acetate. Indole-3-acetaldehyde + NAD+ + H2O <=> Indole-3-acetate + NADH + H+ (R02678, EC 1.2.1.3). Catalysed by aldehyde dehydrogenase (NAD+): PKB_0125, dhas5 (PKB_3294).
* (Indol-3-yl)acetamide => Indole-3-acetate. (Indol-3-yl)acetamide + H2O <=> Indole-3-acetate + Ammonia (R03096, EC 3.5.1.4). Catalysed by amidase: PKB_0335, PKB_3031, amiE (PKB_2664), PKB_3324, PKB_5772, PKB_5773.
* 3-Indoleacetonitrile => Indole-3-acetate. 3-Indoleacetonitrile + 2 H2O <=> Indole-3-acetate + Ammonia (R03093, EC 3.5.5.1). Catalysed by nitrilase: nita3 (PKB_3594), nita1 (PKB_3246).
* Formylanthranilate => Anthranilate. Formylanthranilate + H2O <=> Formate + Anthranilate (R00988, EC 3.5.1.9). Catalysed by arylformamidase: PKB_3255, PKB_3603.
* 3-Hydroxykynurenamine => 4,8-Dihydroxyquinoline. 3-Hydroxykynurenamine + Oxygen <=> 4,8-Dihydroxyquinoline + Ammonia + Hydrogen peroxide (R04907, EC 1.4.3.4). Catalysed by monoamine oxidase: PKB_0440.
* 2-Oxoadipate => Glutaryl-CoA. 2-Oxoadipate + CoA + NAD+ <=> Glutaryl-CoA + CO2 + NADH + H+ (R01933, EC 1.2.1.-). Catalysed by dihydrolipoyl dehydrogenase: lpdG (PKB_2044), lpd3 (PKB_3488), lpdV (PKB_2851); 2-oxoglutarate dehydrogenase E2 component (dihydrolipoamide succinyltransferase): sucB (PKB_2043).
* Glutaryl-CoA => Crotonoyl-CoA. Glutaryl-CoA + Electron-transferring flavoprotein <=> Crotonoyl-CoA + Reduced electron-transferring flavoprotein + CO2 (R02488, EC 1.3.8.6). Catalysed by glutaryl-CoA dehydrogenase: gcdh (PKB_5372).
* Crotonoyl-CoA => (S)-3-Hydroxybutanoyl-CoA. (S)-3-Hydroxybutanoyl-CoA <=> Crotonoyl-CoA + H2O (R03026, EC 4.2.1.17). Catalysed by enoyl-CoA hydratase: paaF (PKB_2694); 3-hydroxyacyl-CoA dehydrogenase / enoyl-CoA hydratase / 3-hydroxybutyryl-CoA epimerase: PKB_1920; 3-hydroxyacyl-CoA dehydrogenase / enoyl-CoA hydratase / 3-hydroxybutyryl-CoA epimerase / enoyl-CoA isomerase: fadB (PKB_3787).
* (S)-3-Hydroxybutanoyl-CoA => Acetoacetyl-CoA. (S)-3-Hydroxybutanoyl-CoA + NAD+ <=> Acetoacetyl-CoA + NADH + H+ (R01975, EC 1.1.1.35). Catalysed by 3-hydroxyacyl-CoA dehydrogenase / enoyl-CoA hydratase / 3-hydroxybutyryl-CoA epimerase: PKB_1920; 3-hydroxyacyl-CoA dehydrogenase / enoyl-CoA hydratase / 3-hydroxybutyryl-CoA epimerase / enoyl-CoA isomerase: fadB.
* Acetoacetyl-CoA => Acetyl-CoA. 2 Acetyl-CoA <=> CoA + Acetoacetyl-CoA (R00238, EC 2.3.1.16, 2.3.1.9). Catalysed by acetyl-CoA C-acetyltransferase: fada9 (PKB_4245), paaj3 (PKB_4258), fada1 (PKB_1919), PKB_3133, atob3 (PKB_4955), atob1 (PKB_2842), fadI (PKB_5110), catF (PKB_4386), thlA (PKB_4656).
* 2-Aminomuconate => gamma-Oxalocrotonate. 2-Aminomuconate + H2O <=> gamma-Oxalocrotonate + Ammonia (R03887, EC 3.5.99.5). Catalysed by 2-aminomuconate deaminase: amnd3 (PKB_3608), amnd1 (PKB_3260).
* 5-Hydroxy-N-formylkynurenine => 5-Hydroxykynurenine. 5-Hydroxy-N-formylkynurenine + H2O <=> 5-Hydroxykynurenine + Formate (R04911, EC 3.5.1.9). Catalysed by arylformamidase: PKB_3255, PKB_3603.
* 5-Hydroxykynurenamine => 4,6-Dihydroxyquinoline. 5-Hydroxykynurenamine + H2O + Oxygen <=> 4,6-Dihydroxyquinoline + Ammonia + Hydrogen peroxide + H2O (R04908, EC 1.4.3.4). Catalysed by monoamine oxidase: PKB_0440.
* Serotonin => 5-Hydroxyindoleacetaldehyde. Serotonin + H2O + Oxygen <=> 5-Hydroxyindoleacetaldehyde + Ammonia + Hydrogen peroxide (R02908, EC 1.4.3.4). Catalysed by monoamine oxidase: PKB_0440.
* 5-Hydroxyindoleacetaldehyde => 5-Hydroxyindoleacetate. 5-Hydroxyindoleacetaldehyde + NAD+ + H2O <=> 5-Hydroxyindoleacetate + H+ + NADH (R04903, EC 1.2.1.3). Catalysed by aldehyde dehydrogenase (NAD+): PKB_0125, dhas5.
* Tryptamine => Indole-3-acetaldehyde. Tryptamine + H2O + Oxygen <=> Indole-3-acetaldehyde + Ammonia + Hydrogen peroxide (R02173, EC 1.4.3.4). Catalysed by monoamine oxidase: PKB_0440.
